Galactose metabolism in Kordia periserrulae

Class: Carbohydrate metabolism. Proteins placed by automatic annotation (unreviewed entries).

Member: UDP-glucose--hexose-1-phosphate uridylyltransferase (EC 2.7.7.12). Genes: C8N46_10814 (A0A2T6BUH2)
  alpha-D-galactose 1-phosphate + UDP-alpha-D-glucose = alpha-D-glucose 1-phosphate + UDP-alpha-D-galactose [RHEA:13989]
Member: UDP-glucose 4-epimerase (EC 5.1.3.2). Genes: C8N46_10815 (A0A2T6BUE7), C8N46_101331 (A0A2T6C603)
  UDP-alpha-D-glucose = UDP-alpha-D-galactose [RHEA:22168]
